Organism: Rattus norvegicus (translated from human by orthology)
Evidence: text mining, prediction, high-throughput screens or automatic expansion of pathway diagrams; not curated as such by hand

Text-mined or predicted regulation:
1. Transcription factors without a cited paper, each regulates transcription of [this gene product]: A0A8I5ZMQ8, A6KC47, E2f4, Egr1, Esr1, Ets1, Fos, Gata3, Hnf4a, Mitf, Prdm14, Tal1, Tfap2c [PAZAR, DoRothEA confidence D]; Foxa1 [JASPAR, PAZAR, DoRothEA confidence C]; Spi1 [ENCODE-proximal, PAZAR, DoRothEA confidence D]; Zfp263 [ARACNe-GTEx, PAZAR, DoRothEA confidence D]

Target: Prkrip1
Identifier: A0A8I5ZUA4